One subsystem of EMBL GEMs Pseudoalteromonas piscicida DE2 B, a genome-scale metabolic model of Pseudoalteromonas piscicida DE2 B: 5 reactions and 3 genes.
The model file names no subsystems; reactions are grouped by the subsystem or pathway that their identifiers have in BiGG, VMH, KEGG or MetaCyc, so a group may be only a fragment of its pathway.

reaction | equation | compartment | EC | gene rule | PMID
Alpha amylase | Starch => Dextrin | extracellular space | 3.2.1.1 | WP_088533033.1 | -
FORAMD | H2O + Formamide => Formate + Ammonium | cytosol | 3.5.1.49 | - | -
Glyoxalate carboligase | 2 Glyoxylate + H+ => CO2 + 2 Hydroxy 3 oxopropanoate | cytosol | 4.1.1.47 | - | -
2 hydroxy 3 oxopropionate reductase  NAD | (R)-Glycerate + NAD+ <=> H+ + NADH + 2 Hydroxy 3 oxopropanoate | cytosol | 1.1.1, 1.1.1.60 | WP_088530370.1 | -
Maltodextrin glucosidase  dextrin | 2 H2O + Dextrin => 2 D-Glucose | cytosol | - | WP_088530870.1 | -

Genes: WP_088533033.1, WP_088530370.1, WP_088530870.1

Subsystem: Carbohydrates and related molecules